Organism: Arabidopsis thaliana
Source: MapMan bin assignment (MapMan store resource 532)

Genes assigned to this bin (6):
G6PD4, G6PD5, G6PD6, G6PD1, G6PD2, G6PD3

MapMan bin: Carbohydrate metabolism > oxidative pentose phosphate pathway > oxidative phase > glucose-6-phosphate dehydrogenase
Identifier: 3.9.1.1
Parent bin: Carbohydrate metabolism > oxidative pentose phosphate pathway > oxidative phase
